Target: UCN3
Organism: Homo sapiens
Evidence: text mining, prediction, high-throughput screens or automatic expansion of pathway diagrams; not curated as such by hand
Identifier: Q969E3
Protein name: Urocortin-3

Text-mined or predicted regulation:
1. HIF1A (Hypoxia-inducible factor 1-alpha) induces transcription of UCN3 [GEREDB; PMID 20616367]
2. Transcription factors without a cited paper, each regulates transcription of UCN3: CTCF, EGR1, ETS1, FOS, FOXA1, HNF4A, TAL1 [PAZAR, DoRothEA confidence D]; MYC [ENCODE-proximal]